One subsystem of EMBL GEMs Granulicella pectinivorans DSM 21001, a genome-scale metabolic model of Granulicella pectinivorans DSM 21001: 5 reactions and 4 genes.
The model file names no subsystems; reactions are grouped by the subsystem or pathway that their identifiers have in BiGG, VMH, KEGG or MetaCyc, so a group may be only a fragment of its pathway.

1. DCTP deaminase, EC 3.5.4.13
   CTP + H+ + H2O → Ammonium + UTP  (cytosol)
   Genes: WP_089838932.1

2. Pyrimidine-nucleoside phosphorylase (cytosine), EC 2.4.2.2
   Cytosine + Alpha-D-Ribose 1-phosphate → Cytidine + Phosphate  (cytosol)
   Genes: WP_089841627.1

3. ITP:cytidine 5'-phosphotransferase, EC 2.7.1.48
   Cytidine + ITP → CMP + H+ + IDP  (cytosol)
   Genes: WP_089838387.1

4. Pyruvate kinase(5), EC 2.7.1.40
   H+ + IDP + Phosphoenolpyruvate → ITP + Pyruvate  (cytosol)
   Genes: WP_089843230.1

5. Uridine kinase (ITP:Uridine), EC 2.7.1.48
   ITP + Uridine → H+ + IDP + UMP  (cytosol)
   Genes: WP_089838387.1

Subsystem: Pyrimidine metabolism